One subsystem of EMBL GEMs Amycolatopsis australiensis DSM 44671, a genome-scale metabolic model of Amycolatopsis australiensis DSM 44671: 147 reactions and 111 genes.
The model file names no subsystems; reactions are grouped by the subsystem or pathway that their identifiers have in BiGG, VMH, KEGG or MetaCyc, so a group may be only a fragment of its pathway.

reaction | equation | compartment | EC | gene rule | PMID
1,2 diacylglycerol transport via flipping (periplasm to cytoplasm, n-C16:0) | 1,2-Diacyl-sn-glycerol (dihexadecanoyl, n-C16:0) [periplasm] -> 1,2-Diacyl-sn-glycerol (dihexadecanoyl, n-C16:0) [cytosol] | several | - | - | -
1,2 diacylglycerol transport via flipping (periplasm to cytoplasm, n-C18:0) | 1,2-Diacyl-sn-glycerol (dioctadecanoyl, n-C18:0) [periplasm] -> 1,2-Diacyl-sn-glycerol (dioctadecanoyl, n-C18:0) [cytosol] | several | - | - | -
2-Acyl-sn-glycero-3-phosphatidate (n-C14:1) transporter via facilitated diffusion (periplasm) | 2-tetradec-7-enoyl-sn-glycerol 3-phosphate [periplasm] -> 2-tetradec-7-enoyl-sn-glycerol 3-phosphate [cytosol] | several | - | - | -
2-Acyl-sn-glycero-3-phosphatidate (n-C16:1) transporter via facilitated diffusion (periplasm) | 2-hexadec-9-enoyl-sn-glycerol 3-phosphate [periplasm] -> 2-hexadec-9-enoyl-sn-glycerol 3-phosphate [cytosol] | several | - | - | -
2-Acyl-sn-glycero-3-phosphoethanolamine (n-C12:0) transporter via facilitated diffusion (periplasm) | 2-Acyl-sn-glycero-3-phosphoethanolamine (n-C12:0) [periplasm] -> 2-Acyl-sn-glycero-3-phosphoethanolamine (n-C12:0) [cytosol] | several | - | - | -
2-Acyl-sn-glycero-3-phosphoethanolamine (n-C14:0) transporter via facilitated diffusion (periplasm) | 2-Acyl-sn-glycero-3-phosphoethanolamine (n-C14:0) [periplasm] -> 2-Acyl-sn-glycero-3-phosphoethanolamine (n-C14:0) [cytosol] | several | - | - | -
2-Acyl-sn-glycero-3-phosphoethanolamine (n-C14:1) transporter via facilitated diffusion (periplasm) | 2-Acyl-sn-glycero-3-phosphoethanolamine (n-C14:1) [periplasm] -> 2-Acyl-sn-glycero-3-phosphoethanolamine (n-C14:1) [cytosol] | several | - | - | -
2-Acyl-sn-glycero-3-phosphoethanolamine (n-C16:1) transporter via facilitated diffusion (periplasm) | 2-Acyl-sn-glycero-3-phosphoethanolamine (n-C16:1) [periplasm] -> 2-Acyl-sn-glycero-3-phosphoethanolamine (n-C16:1) [cytosol] | several | - | - | -
2-Acyl-sn-glycero-3-phosphoethanolamine (n-C18:1) transporter via facilitated diffusion (periplasm) | 2-Acyl-sn-glycero-3-phosphoethanolamine (n-C18:1) [periplasm] -> 2-Acyl-sn-glycero-3-phosphoethanolamine (n-C18:1) [cytosol] | several | - | - | -
2-Acyl-sn-glycero-3-phosphoglycerol (n-C12:0) transporter via facilitated diffusion (periplasm) | 2-Acyl-sn-glycero-3-phosphoglycerol (n-C12:0) [periplasm] -> 2-Acyl-sn-glycero-3-phosphoglycerol (n-C12:0) [cytosol] | several | - | - | -
2-Acyl-sn-glycero-3-phosphoglycerol (n-C14:0) transporter via facilitated diffusion (periplasm) | 2-Acyl-sn-glycero-3-phosphoglycerol (n-C14:0) [periplasm] -> 2-Acyl-sn-glycero-3-phosphoglycerol (n-C14:0) [cytosol] | several | - | - | -
2-Acyl-sn-glycero-3-phosphoglycerol (n-C14:1) transporter via facilitated diffusion (periplasm) | 2-Acyl-sn-glycero-3-phosphoglycerol (n-C14:1) [periplasm] -> 2-Acyl-sn-glycero-3-phosphoglycerol (n-C14:1) [cytosol] | several | - | - | -
2-Acyl-sn-glycero-3-phosphoglycerol (n-C16:0) transporter via facilitated diffusion (periplasm) | 2-Acyl-sn-glycero-3-phosphoglycerol (n-C16:0) [periplasm] -> 2-Acyl-sn-glycero-3-phosphoglycerol (n-C16:0) [cytosol] | several | - | - | -
2-Acyl-sn-glycero-3-phosphoglycerol (n-C16:1) transporter via facilitated diffusion (periplasm) | 2-Acyl-sn-glycero-3-phosphoglycerol (n-C16:1) [periplasm] -> 2-Acyl-sn-glycero-3-phosphoglycerol (n-C16:1) [cytosol] | several | - | - | -
2-Acyl-sn-glycero-3-phosphoglycerol (n-C18:0) transporter via facilitated diffusion (periplasm) | 2-Acyl-sn-glycero-3-phosphoglycerol (n-C18:0) [periplasm] -> 2-Acyl-sn-glycero-3-phosphoglycerol (n-C18:0) [cytosol] | several | - | - | -
2-Acyl-sn-glycero-3-phosphoglycerol (n-C18:1) transporter via facilitated diffusion (periplasm) | 2-Acyl-sn-glycero-3-phosphoglycerol (n-C18:1) [periplasm] -> 2-Acyl-sn-glycero-3-phosphoglycerol (n-C18:1) [cytosol] | several | - | - | -
2DHGLCNkt tpp | H+ [periplasm] + 2-Dehydro-D-gluconate [periplasm] -> H+ [cytosol] + 2-Dehydro-D-gluconate [cytosol] | several | - | WP_072480656.1 | -
3,4DHBZ1t LPAREN pp RPAREN | H+ [periplasm] + 3,4-Dihydroxybenzoate [periplasm] <-> H+ [cytosol] + 3,4-Dihydroxybenzoate [cytosol] | several | - | WP_072479774.1 | -
3OXOADPt LPAREN pp RPAREN | H+ [periplasm] + 3-Oxoadipate [periplasm] <-> H+ [cytosol] + 3-Oxoadipate [cytosol] | several | - | WP_084743064.1 | -
4-hydroxybenzoaldehyde transport in via proton symport  (periplasm) | H+ [periplasm] + 4-Hydroxybenzaldehyde [periplasm] -> H+ [cytosol] + 4-Hydroxybenzaldehyde [cytosol] | several | - | - | -
4 hydroxyphenylacetate transport in via proton symport periplasm | H+ [periplasm] + 4-Hydroxyphenylacetate [periplasm] -> H+ [cytosol] + 4-Hydroxyphenylacetate [cytosol] | several | - | WP_072478232.1 or WP_072481453.1 | -
Acetate reversible transport via proton symport (periplasm) | Acetate [periplasm] + H+ [periplasm] <-> Acetate [cytosol] + H+ [cytosol] | several | - | WP_072481282.1 | -
Na+/Acetate symport (periplasm) | Acetate [periplasm] + Sodium [periplasm] <-> Acetate [cytosol] + Sodium [cytosol] | several | - | WP_072481282.1 | -
2-oxoglutarate reversible transport via symport (periplasm) | 2-Oxoglutarate [periplasm] + H+ [periplasm] <-> 2-Oxoglutarate [cytosol] + H+ [cytosol] | several | - | WP_072478797.1 | -
D-alanyl-D-alanine (DalaDala) transport via ABC system (periplasm) | ATP [cytosol] + H2O [cytosol] + D-Alanyl-D-alanine [periplasm] -> ADP [cytosol] + D-Alanyl-D-alanine [cytosol] + H+ [cytosol] + Phosphate [cytosol] | several | - | (WP_072475280.1 and WP_072475722.1 and WP_072478356.1 and WP_072479289.1 and WP_084743021.1) or (WP_072475554.1 and WP_072475722.1 and WP_072478356.1 and WP_072479289.1 and WP_084743021.1) or (WP_072475720.1 and WP_072475721.1 and WP_072475722.1 and WP_072476336.1 and WP_072481846.1) or (WP_072475720.1 and WP_072475721.1 and WP_072476150.1 and WP_072481846.1 and WP_084743184.1) or (WP_072475720.1 and WP_072475721.1 and WP_072476336.1 and WP_072481846.1 and WP_084743184.1) or (WP_072475720.1 and WP_072475721.1 and WP_072479289.1 and WP_072481846.1 and WP_084743184.1) or (WP_072475722.1 and WP_072478356.1 and WP_072478436.1 and WP_072479289.1 and WP_084743021.1) | -
Allantoin transport in via proton symport (periplasm) | Allantoin [periplasm] + H+ [periplasm] <-> Allantoin [cytosol] + H+ [cytosol] | several | - | WP_072480066.1 | -
L-asparagine reversible transport via proton symport (periplasm) | L-Asparagine [periplasm] + H+ [periplasm] <-> L-Asparagine [cytosol] + H+ [cytosol] | several | - | WP_072480820.1 | -
L-aspartate transport in via proton symport (periplasm) | L-Aspartate [periplasm] + H+ [periplasm] -> L-Aspartate [cytosol] + H+ [cytosol] | several | - | WP_072474562.1 | -
Butanesulfonate transport via ABC system (periplasm) | ATP [cytosol] + H2O [cytosol] + Butanesulfonate [periplasm] -> ADP [cytosol] + Butanesulfonate [cytosol] + H+ [cytosol] + Phosphate [cytosol] | several | - | (WP_072475104.1 and WP_072477999.1 and WP_072478727.1) or (WP_072475104.1 and WP_072477999.1 and WP_072481449.1) or (WP_072475104.1 and WP_072477999.1 and WP_084743186.1) or (WP_072475104.1 and WP_072478727.1 and WP_072479730.1) or (WP_072475104.1 and WP_072478727.1 and WP_072481348.1) or (WP_072475498.1 and WP_072481317.1 and WP_072482455.1) | -
Butyrate transport via proton symport, reversible (periplasm) | Butyrate (n-C4:0) [periplasm] + H+ [periplasm] <-> Butyrate (n-C4:0) [cytosol] + H+ [cytosol] | several | - | WP_072481282.1 | -
Butyrate transport via sodium symport (periplasm) | Butyrate (n-C4:0) [periplasm] + Sodium [periplasm] -> Butyrate (n-C4:0) [cytosol] + Sodium [cytosol] | several | - | WP_072481282.1 | -
Benzyl alcohol transport in via proton symport (periplasm) | H+ [periplasm] + Benzyl alcohol [periplasm] -> H+ [cytosol] + Benzyl alcohol [cytosol] | several | - | - | -
Benzoate transport in via proton symport (periplasm) | H+ [periplasm] + Benzoate [periplasm] -> H+ [cytosol] + Benzoate [cytosol] | several | - | WP_072475561.1 | -
Catechol transport via diffusion   periplasm | Catechol [periplasm] <-> Catechol [cytosol] | several | - | - | -
L-Cysteinylglycine (Cys-Gly) transport via ABC system (periplasm) | ATP [cytosol] + H2O [cytosol] + Cys-Gly [periplasm] -> ADP [cytosol] + Cys-Gly [cytosol] + H+ [cytosol] + Phosphate [cytosol] | several | - | (WP_072475720.1 and WP_072475721.1 and WP_072475722.1 and WP_072476336.1 and WP_072481846.1) or (WP_072475720.1 and WP_072475721.1 and WP_072476150.1 and WP_072481846.1 and WP_084743184.1) or (WP_072475720.1 and WP_072475721.1 and WP_072476336.1 and WP_072481846.1 and WP_084743184.1) or (WP_072475720.1 and WP_072475721.1 and WP_072479289.1 and WP_072481846.1 and WP_084743184.1) | -
Choline transport via ABC system (periplasm) | ATP [cytosol] + H2O [cytosol] + Choline [periplasm] -> ADP [cytosol] + Choline [cytosol] + H+ [cytosol] + Phosphate [cytosol] | several | - | WP_072475254.1 and WP_072475255.1 and WP_072481796.1 | -
L-carnitine transport via ABC system (periplasm) | ATP [cytosol] + H2O [cytosol] + L-Carnitine [periplasm] -> ADP [cytosol] + L-Carnitine [cytosol] + H+ [cytosol] + Phosphate [cytosol] | several | - | WP_072475254.1 and WP_072475255.1 and WP_072481796.1 | -
L-carnitine outward transport (H+ antiport) | L-Carnitine [periplasm] + H+ [periplasm] <-> L-Carnitine [cytosol] + H+ [cytosol] | several | - | WP_072477049.1 | -
D-carnitine outward transport (H+ antiport) | D-Carnitine [periplasm] + H+ [periplasm] <-> D-Carnitine [cytosol] + H+ [cytosol] | several | - | WP_072477049.1 | -
Crotonobetaine transport via ABC system (periplasm) | ATP [cytosol] + H2O [cytosol] + Crotonobetaine [periplasm] -> ADP [cytosol] + Crotonobetaine [cytosol] + H+ [cytosol] + Phosphate [cytosol] | several | - | - | -
Cronobetaine outward transport (H+ antiport) | Crotonobetaine [periplasm] + H+ [periplasm] <-> Crotonobetaine [cytosol] + H+ [cytosol] | several | - | WP_072477049.1 | -
Cytidine transport in via proton symport (periplasm) | Cytidine [periplasm] + H+ [periplasm] <-> Cytidine [cytosol] + H+ [cytosol] | several | - | - | -
D-alanine transport in via proton symport (periplasm) | D-Alanine [periplasm] + H+ [periplasm] -> D-Alanine [cytosol] + H+ [cytosol] | several | - | - | -
Deoxyguanosine transport in via proton symport (periplasm) | Deoxyguanosine [periplasm] + H+ [periplasm] -> Deoxyguanosine [cytosol] + H+ [cytosol] | several | - | - | -
D-lactate transport via proton symport (periplasm) | H+ [periplasm] + D-Lactate [periplasm] <-> H+ [cytosol] + D-Lactate [cytosol] | several | - | WP_072475922.1 | -
Ethanesulfonate transport via ABC system (periplasm) | ATP [cytosol] + H2O [cytosol] + Ethanesulfonate [periplasm] -> ADP [cytosol] + Ethanesulfonate [cytosol] + H+ [cytosol] + Phosphate [cytosol] | several | - | (WP_072475104.1 and WP_072477999.1 and WP_072478727.1) or (WP_072475104.1 and WP_072477999.1 and WP_072481449.1) or (WP_072475104.1 and WP_072477999.1 and WP_084743186.1) or (WP_072475104.1 and WP_072478727.1 and WP_072479730.1) or (WP_072475104.1 and WP_072478727.1 and WP_072481348.1) or (WP_072475498.1 and WP_072481317.1 and WP_072482455.1) or (WP_072476015.1 and WP_072478727.1 and WP_072479730.1) or (WP_072481842.1 and WP_084742796.1 and WP_084743186.1) | -
Fatty-acid--CoA ligase (isobutanoate transport via vectoral Co-A coupling) | ATP [cytosol] + CoA [cytosol] + H+ [periplasm] + Isobutyrate [periplasm] -> AMP [cytosol] + H+ [cytosol] + Diphosphate [cytosol] + Isobutyryl-CoA [cytosol] | several | - | WP_072478690.1 | -
Fatty-acid--CoA ligase (butanoate transport via vectoral Co-A coupling) | ATP [cytosol] + CoA [cytosol] + Butyrate (n-C4:0) [periplasm] + H+ [periplasm] -> AMP [cytosol] + Butanoyl-CoA [cytosol] + H+ [cytosol] + Diphosphate [cytosol] | several | - | WP_072478690.1 | -
Iron (II) transport via ABC system (GTP) (periplasm) | GTP [cytosol] + H2O [cytosol] + Fe2+ [periplasm] -> Fe2+ [cytosol] + GDP [cytosol] + H+ [cytosol] + Phosphate [cytosol] | several | - | WP_072477510.1 | -
Iron (III) transport via ABC system (GTP) (periplasm) | GTP [cytosol] + H2O [cytosol] + Fe3+ [periplasm] -> Fe3+ [cytosol] + GDP [cytosol] + H+ [cytosol] + Phosphate [cytosol] | several | - | WP_072477510.1 | -
Enterochelin transport2 via ABC system periplasm | ATP [cytosol] + Enterochelin [cytosol] + H2O [cytosol] -> ADP [cytosol] + H+ [cytosol] + Phosphate [cytosol] + Enterochelin [periplasm] | several | - | WP_072476516.1 | -
Enterochelin transport (secretion) | Enterochelin [cytosol] + H+ [periplasm] -> H+ [cytosol] + Enterochelin [periplasm] | several | - | WP_072481888.1 | -
Sn-glycerol-3-phosphoethanolamine transport via ABC system (periplasm) | ATP [cytosol] + H2O [cytosol] + Sn-Glycero-3-phosphoethanolamine [periplasm] -> ADP [cytosol] + Sn-Glycero-3-phosphoethanolamine [cytosol] + H+ [cytosol] + Phosphate [cytosol] | several | - | (WP_072474615.1 and WP_072475664.1 and WP_072477186.1 and WP_072479595.1) or (WP_072475664.1 and WP_072477187.1 and WP_072478708.1 and WP_072480570.1) | -
D-galactose transport via ABC system (periplasm) | ATP [cytosol] + H2O [cytosol] + D-Galactose [periplasm] -> ADP [cytosol] + D-Galactose [cytosol] + H+ [cytosol] + Phosphate [cytosol] | several | 3.6.3.17 | (WP_072475522.1 and WP_072479177.1 and WP_072479178.1 and WP_072479180.1) or (WP_072479177.1 and WP_072479178.1 and WP_072479179.1 and WP_072479180.1) | -
D-galactose transport in via proton symport (periplasm) | D-Galactose [periplasm] + H+ [periplasm] -> D-Galactose [cytosol] + H+ [cytosol] | several | - | WP_072478596.1 | -
D-gluconate transport via proton symport, reversible (periplasm) | D-Gluconate [periplasm] + H+ [periplasm] <-> D-Gluconate [cytosol] + H+ [cytosol] | several | - | WP_072480104.1 or WP_072481631.1 | -
D-glucose transport in via proton symport (periplasm) | D-Glucose [periplasm] + H+ [periplasm] -> D-Glucose [cytosol] + H+ [cytosol] | several | - | WP_072478596.1 | -
D-glucuronate transport via proton symport, reversible (periplasm) | D-Glucuronate [periplasm] + H+ [periplasm] <-> D-Glucuronate [cytosol] + H+ [cytosol] | several | - | WP_072479473.1 | -
L-glutamine transport via ABC system (periplasm) | ATP [cytosol] + H2O [cytosol] + L-Glutamine [periplasm] -> ADP [cytosol] + L-Glutamine [cytosol] + H+ [cytosol] + Phosphate [cytosol] | several | 3.6.3.21 | WP_072475453.1 and WP_072475454.1 | -
L-glutamate transport via proton symport, reversible (periplasm) | L-Glutamate [periplasm] + H+ [periplasm] <-> L-Glutamate [cytosol] + H+ [cytosol] | several | - | WP_072474562.1 | -
Glycine betaine transport via ABC system (periplasm) | ATP [cytosol] + H2O [cytosol] + Glycine betaine [periplasm] -> ADP [cytosol] + Glycine betaine [cytosol] + H+ [cytosol] + Phosphate [cytosol] | several | - | WP_072475254.1 and WP_072475255.1 and WP_072481796.1 | -
Glycine betaine transport via proton symport (periplasm) | Glycine betaine [periplasm] + H+ [periplasm] -> Glycine betaine [cytosol] + H+ [cytosol] | several | - | WP_072477049.1 | -
Sn-Glycerol 3-phosphate transport via ABC system (periplasm) | ATP [cytosol] + H2O [cytosol] + Glycerol 3-phosphate [periplasm] -> ADP [cytosol] + Glycerol 3-phosphate [cytosol] + H+ [cytosol] + Phosphate [cytosol] | several | 3.6.3.20 | (WP_072474615.1 and WP_072475664.1 and WP_072477186.1 and WP_072479595.1) or (WP_072475664.1 and WP_072477187.1 and WP_072478708.1 and WP_072480570.1) | -
Glycolate transport via proton symport, reversible (periplasm) | Glycolate [periplasm] + H+ [periplasm] <-> Glycolate [cytosol] + H+ [cytosol] | several | - | WP_072475922.1 | -
Glycerol transport via channel (periplasm) | Glycerol [cytosol] <-> Glycerol [periplasm] | several | - | WP_072479164.1 (can also be spontaneous) | -
H2O transport via diffusion (periplasm) | H2O [periplasm] <-> H2O [cytosol] | several | - | none (spontaneous) | -
Hydrogen transport diffusion (periplasm) | H2 [periplasm] <-> H2 [cytosol] | several | - | none (spontaneous) | -
Hexanoate transport via proton symport, reversible (periplasm) | H+ [periplasm] + Hexanoate (n-C6:0) [periplasm] <-> H+ [cytosol] + Hexanoate (n-C6:0) [cytosol] | several | - | - | -
L-histidine transport via ABC system (periplasm) | ATP [cytosol] + H2O [cytosol] + L-Histidine [periplasm] -> ADP [cytosol] + H+ [cytosol] + L-Histidine [cytosol] + Phosphate [cytosol] | several | 3.6.3.21 | WP_072475453.1 and WP_072475454.1 | -
L-isoleucine transport via ABC system (periplasm) | ATP [cytosol] + H2O [cytosol] + L-Isoleucine [periplasm] -> ADP [cytosol] + H+ [cytosol] + L-Isoleucine [cytosol] + Phosphate [cytosol] | several | - | (WP_072480166.1 and WP_072480167.1 and WP_072480168.1 and WP_072480169.1 and WP_072480170.1) or (WP_072480166.1 and WP_072480167.1 and WP_072481444.1 and WP_072481445.1 and WP_072481446.1) | -
Na+/myo-inositol symporter (periplasm) | Myo-Inositol [periplasm] + Sodium [periplasm] -> Myo-Inositol [cytosol] + Sodium [cytosol] | several | - | WP_072476699.1 | -
Isethionate transport via ABC system (periplasm) | ATP [cytosol] + H2O [cytosol] + Isethionic acid [periplasm] -> ADP [cytosol] + H+ [cytosol] + Isethionic acid [cytosol] + Phosphate [cytosol] | several | - | (WP_072475104.1 and WP_072477999.1 and WP_072478727.1) or (WP_072475104.1 and WP_072477999.1 and WP_072481449.1) or (WP_072475104.1 and WP_072477999.1 and WP_084743186.1) or (WP_072475104.1 and WP_072478727.1 and WP_072479730.1) or (WP_072475104.1 and WP_072478727.1 and WP_072481348.1) or (WP_072475498.1 and WP_072481317.1 and WP_072482455.1) or (WP_072476015.1 and WP_072478727.1 and WP_072479730.1) or (WP_072481842.1 and WP_084742796.1 and WP_084743186.1) | -
Lactose transport via proton aniport (periplasm) | Lactose [cytosol] + H+ [periplasm] -> H+ [cytosol] + Lactose [periplasm] | several | - | WP_072478367.1 | -
L-leucine transport via ABC system (periplasm) | ATP [cytosol] + H2O [cytosol] + L-Leucine [periplasm] -> ADP [cytosol] + H+ [cytosol] + L-Leucine [cytosol] + Phosphate [cytosol] | several | - | (WP_072480166.1 and WP_072480167.1 and WP_072480168.1 and WP_072480169.1 and WP_072480170.1) or (WP_072480166.1 and WP_072480167.1 and WP_072481444.1 and WP_072481445.1 and WP_072481446.1) or (WP_072480167.1 and WP_072480168.1 and WP_072480169.1 and WP_072480170.1 and WP_072481447.1) | -
L-lactate reversible transport via proton symport (periplasm) | H+ [periplasm] + L-Lactate [periplasm] <-> H+ [cytosol] + L-Lactate [cytosol] | several | - | WP_072475922.1 | -
Manganese (Mn+2) transport in via proton symport (periplasm) | H+ [periplasm] + Mn2+ [periplasm] -> H+ [cytosol] + Mn2+ [cytosol] | several | - | WP_072477792.1 | -
Methanesulfonate transport via ABC system (periplasm) | ATP [cytosol] + H2O [cytosol] + Methanesulfonate [periplasm] -> ADP [cytosol] + H+ [cytosol] + Methanesulfonate [cytosol] + Phosphate [cytosol] | several | - | (WP_072475104.1 and WP_072477999.1 and WP_072478727.1) or (WP_072475104.1 and WP_072477999.1 and WP_072481449.1) or (WP_072475104.1 and WP_072477999.1 and WP_084743186.1) or (WP_072475104.1 and WP_072478727.1 and WP_072479730.1) or (WP_072475104.1 and WP_072478727.1 and WP_072481348.1) or (WP_072475498.1 and WP_072481317.1 and WP_072482455.1) or (WP_072476015.1 and WP_072478727.1 and WP_072479730.1) or (WP_072481842.1 and WP_084742796.1 and WP_084743186.1) | -
Phosphatidate transport via ABC system (n-C12:0, periplasm) | ATP [cytosol] + H2O [cytosol] + 1,2-didodecanoyl-sn-glycerol 3-phosphate [cytosol] -> ADP [cytosol] + H+ [cytosol] + Phosphate [cytosol] + 1,2-didodecanoyl-sn-glycerol 3-phosphate [periplasm] | several | - | WP_072478508.1 or WP_072480960.1 | -
Phosphatidate transport via ABC system (n-C14:0, periplasm) | ATP [cytosol] + H2O [cytosol] + 1,2-ditetradecanoyl-sn-glycerol 3-phosphate [cytosol] -> ADP [cytosol] + H+ [cytosol] + Phosphate [cytosol] + 1,2-ditetradecanoyl-sn-glycerol 3-phosphate [periplasm] | several | - | WP_072478508.1 or WP_072480960.1 | -
Phosphatidate transport via ABC system (n-C14:1, periplasm) | ATP [cytosol] + H2O [cytosol] + 1,2-ditetradec-7-enoyl-sn-glycerol 3-phosphate [cytosol] -> ADP [cytosol] + H+ [cytosol] + Phosphate [cytosol] + 1,2-ditetradec-7-enoyl-sn-glycerol 3-phosphate [periplasm] | several | - | WP_072478508.1 or WP_072480960.1 | -
Phosphatidate transport via ABC system (n-C16:1, periplasm) | ATP [cytosol] + H2O [cytosol] + 1,2-dihexadec-9-enoyl-sn-glycerol 3-phosphate [cytosol] -> ADP [cytosol] + H+ [cytosol] + Phosphate [cytosol] + 1,2-dihexadec-9-enoyl-sn-glycerol 3-phosphate [periplasm] | several | - | WP_072478508.1 or WP_072480960.1 | -
Phosphatidate transport via ABC system (n-C18:0, periplasm) | ATP [cytosol] + H2O [cytosol] + 1,2-dioctadecanoyl-sn-glycerol 3-phosphate [cytosol] -> ADP [cytosol] + H+ [cytosol] + Phosphate [cytosol] + 1,2-dioctadecanoyl-sn-glycerol 3-phosphate [periplasm] | several | - | WP_072478508.1 or WP_072480960.1 | -
Phosphatidate transport via ABC system (n-C18:1, periplasm) | ATP [cytosol] + H2O [cytosol] + 1,2-dioctadec-11-enoyl-sn-glycerol 3-phosphate [cytosol] -> ADP [cytosol] + H+ [cytosol] + Phosphate [cytosol] + 1,2-dioctadec-11-enoyl-sn-glycerol 3-phosphate [periplasm] | several | - | WP_072478508.1 or WP_072480960.1 | -
Phenylacetic acid transport via sodium symport MSF | Sodium [periplasm] + Phenylacetic acid [periplasm] <-> Sodium [cytosol] + Phenylacetic acid [cytosol] | several | - | - | -
Phosphatidylethanolamine transport via ABC system (n-C12:0, periplasm) | ATP [cytosol] + H2O [cytosol] + Phosphatidylethanolamine (didodecanoyl, n-C12:0) [cytosol] -> ADP [cytosol] + H+ [cytosol] + Phosphate [cytosol] + Phosphatidylethanolamine (didodecanoyl, n-C12:0) [periplasm] | several | - | WP_072478002.1 or WP_072478508.1 or WP_072480960.1 | -
Phosphatidylethanolamine transport via ABC system (n-C14:0, periplasm) | ATP [cytosol] + H2O [cytosol] + Phosphatidylethanolamine (ditetradecanoyl, n-C14:0) [cytosol] -> ADP [cytosol] + H+ [cytosol] + Phosphate [cytosol] + Phosphatidylethanolamine (ditetradecanoyl, n-C14:0) [periplasm] | several | - | WP_072478508.1 or WP_072480960.1 | -
Phosphatidylethanolamine transport via ABC system (n-C14:1, periplasm) | ATP [cytosol] + H2O [cytosol] + Phosphatidylethanolamine (ditetradec-7-enoyl, n-C14:1) [cytosol] -> ADP [cytosol] + H+ [cytosol] + Phosphate [cytosol] + Phosphatidylethanolamine (ditetradec-7-enoyl, n-C14:1) [periplasm] | several | - | WP_072478508.1 or WP_072480960.1 | -
Phosphatidylethanolamine transport via ABC system (n-C16:0, periplasm) | ATP [cytosol] + H2O [cytosol] + Phosphatidylethanolamine (dihexadecanoyl, n-C16:0) [cytosol] -> ADP [cytosol] + H+ [cytosol] + Phosphate [cytosol] + Phosphatidylethanolamine (dihexadecanoyl, n-C16:0) [periplasm] | several | - | WP_072478002.1 or WP_072478508.1 or WP_072480960.1 | -
Phosphatidylethanolamine transport via ABC system (n-C16:1, periplasm) | ATP [cytosol] + H2O [cytosol] + Phosphatidylethanolamine (dihexadec-9enoyl, n-C16:1) [cytosol] -> ADP [cytosol] + H+ [cytosol] + Phosphate [cytosol] + Phosphatidylethanolamine (dihexadec-9enoyl, n-C16:1) [periplasm] | several | - | WP_072478002.1 or WP_072478508.1 or WP_072480960.1 | -
Phosphatidylethanolamine transport via ABC system (n-C18:0, periplasm) | ATP [cytosol] + H2O [cytosol] + Phosphatidylethanolamine (dioctadecanoyl, n-C18:0) [cytosol] -> ADP [cytosol] + H+ [cytosol] + Phosphate [cytosol] + Phosphatidylethanolamine (dioctadecanoyl, n-C18:0) [periplasm] | several | - | WP_072478002.1 or WP_072478508.1 or WP_072480960.1 | -
Phosphatidylethanolamine transport via ABC system (n-C18:1, periplasm) | ATP [cytosol] + H2O [cytosol] + Phosphatidylethanolamine (dioctadec-11-enoyl, n-C18:1) [cytosol] -> ADP [cytosol] + H+ [cytosol] + Phosphate [cytosol] + Phosphatidylethanolamine (dioctadec-11-enoyl, n-C18:1) [periplasm] | several | - | WP_072478002.1 or WP_072478508.1 or WP_072480960.1 | -
Phosphatidylglycerol transport via ABC system (n-C12:0, periplasm) | ATP [cytosol] + H2O [cytosol] + Phosphatidylglycerol (didodecanoyl, n-C12:0) [cytosol] -> ADP [cytosol] + H+ [cytosol] + Phosphate [cytosol] + Phosphatidylglycerol (didodecanoyl, n-C12:0) [periplasm] | several | - | WP_072478508.1 or WP_072480960.1 | -
Phosphatidylglycerol transport via ABC system (n-C14:0, periplasm) | ATP [cytosol] + H2O [cytosol] + Phosphatidylglycerol (ditetradecanoyl, n-C14:0) [cytosol] -> ADP [cytosol] + H+ [cytosol] + Phosphate [cytosol] + Phosphatidylglycerol (ditetradecanoyl, n-C14:0) [periplasm] | several | - | WP_072478508.1 or WP_072480960.1 | -
Phosphatidylglycerol transport via ABC system (n-C14:1, periplasm) | ATP [cytosol] + H2O [cytosol] + Phosphatidylglycerol (ditetradec-7-enoyl, n-C14:1) [cytosol] -> ADP [cytosol] + H+ [cytosol] + Phosphate [cytosol] + Phosphatidylglycerol (ditetradec-7-enoyl, n-C14:1) [periplasm] | several | - | WP_072478508.1 or WP_072480960.1 | -
Phosphatidylglycerol transport via ABC system (n-C16:0, periplasm) | ATP [cytosol] + H2O [cytosol] + Phosphatidylglycerol (dihexadecanoyl, n-C16:0) [cytosol] -> ADP [cytosol] + H+ [cytosol] + Phosphate [cytosol] + Phosphatidylglycerol (dihexadecanoyl, n-C16:0) [periplasm] | several | - | WP_072478508.1 or WP_072480960.1 | -
Phosphatidylglycerol transport via ABC system (n-C16:1, periplasm) | ATP [cytosol] + H2O [cytosol] + Phosphatidylglycerol (dihexadec-9-enoyl, n-C16:1) [cytosol] -> ADP [cytosol] + H+ [cytosol] + Phosphate [cytosol] + Phosphatidylglycerol (dihexadec-9-enoyl, n-C16:1) [periplasm] | several | - | WP_072478508.1 or WP_072480960.1 | -
Phosphatidylglycerol transport via ABC system (n-C18:0, periplasm) | ATP [cytosol] + H2O [cytosol] + Phosphatidylglycerol (dioctadecanoyl, n-C18:0) [cytosol] -> ADP [cytosol] + H+ [cytosol] + Phosphate [cytosol] + Phosphatidylglycerol (dioctadecanoyl, n-C18:0) [periplasm] | several | - | WP_072478508.1 or WP_072480960.1 | -
Phosphatidylglycerol transport via ABC system (n-C18:1, periplasm) | ATP [cytosol] + H2O [cytosol] + Phosphatidylglycerol (dioctadec-11-enoyl, n-C18:1) [cytosol] -> ADP [cytosol] + H+ [cytosol] + Phosphate [cytosol] + Phosphatidylglycerol (dioctadec-11-enoyl, n-C18:1) [periplasm] | several | - | WP_072478508.1 or WP_072480960.1 | -
Phosphatidylglycerophosphate transport via ABC system (n-C16:0, periplasm) | ATP [cytosol] + H2O [cytosol] + Phosphatidylglycerophosphate (dihexadecanoyl, n-C16:0) [cytosol] -> ADP [cytosol] + H+ [cytosol] + Phosphate [cytosol] + Phosphatidylglycerophosphate (dihexadecanoyl, n-C16:0) [periplasm] | several | - | WP_072478002.1 or WP_072478508.1 or WP_072480960.1 | -
Protoheme transport via ABC system (periplasm) | ATP [cytosol] + H2O [cytosol] + Protoheme [cytosol] -> ADP [cytosol] + H+ [cytosol] + Phosphate [cytosol] + Protoheme [periplasm] | several | 3.6.3.41 | - | -
Inorganic diphosphatase (one proton translocation) (periplasm) | H2O [cytosol] + Diphosphate [cytosol] -> 2 Phosphate [cytosol] + H+ [periplasm] | several | 3.6.1.1 | WP_072475797.1 | -
H+/Propionate symporter (periplasm) | H+ [periplasm] + Propionate (n-C3:0) [periplasm] -> H+ [cytosol] + Propionate (n-C3:0) [cytosol] | several | - | WP_072481282.1 | -
Na+/Propionate symporter (periplasm) | Sodium [periplasm] + Propionate (n-C3:0) [periplasm] -> Sodium [cytosol] + Propionate (n-C3:0) [cytosol] | several | - | WP_072481282.1 | -
L-proline transport via ABC system (periplasm) | ATP [cytosol] + H2O [cytosol] + L-Proline [periplasm] -> ADP [cytosol] + H+ [cytosol] + Phosphate [cytosol] + L-Proline [cytosol] | several | - | WP_072475254.1 and WP_072475255.1 and WP_072481796.1 | -
L-proline reversible transport via proton symport (periplasm) | H+ [periplasm] + L-Proline [periplasm] <-> H+ [cytosol] + L-Proline [cytosol] | several | - | WP_072477049.1 | -
L-Prolinylglycine (Pro-Gly) transport via ABC system (periplasm) | ATP [cytosol] + H2O [cytosol] + L-Prolinylglycine [periplasm] -> ADP [cytosol] + H+ [cytosol] + Phosphate [cytosol] + L-Prolinylglycine [cytosol] | several | - | (WP_072475720.1 and WP_072475721.1 and WP_072475722.1 and WP_072476336.1 and WP_072481846.1) or (WP_072475720.1 and WP_072475721.1 and WP_072476150.1 and WP_072481846.1 and WP_084743184.1) or (WP_072475720.1 and WP_072475721.1 and WP_072476336.1 and WP_072481846.1 and WP_084743184.1) or (WP_072475720.1 and WP_072475721.1 and WP_072479289.1 and WP_072481846.1 and WP_084743184.1) | -
Putrescine transport via ABC system (periplasm) | ATP [cytosol] + H2O [cytosol] + Putrescine [periplasm] -> ADP [cytosol] + H+ [cytosol] + Phosphate [cytosol] + Putrescine [cytosol] | several | 3.6.3.31 | WP_072475664.1 or (WP_072481595.1 and WP_072481596.1 and WP_072482489.1 and WP_072482490.1) | -
Putrescine transport in via proton symport | H+ [periplasm] + Putrescine [periplasm] -> H+ [cytosol] + Putrescine [cytosol] | several | - | WP_072481236.1 | -
P XYLtpp | P-methyltoluene [periplasm] <-> P-methyltoluene [cytosol] | several | - | - | -
Pyruvate reversible transport via proton symport (periplasm) | H+ [periplasm] + Pyruvate [periplasm] <-> H+ [cytosol] + Pyruvate [cytosol] | several | - | WP_072481282.1 | -
Pyruvate transport via sodium symport | Sodium [periplasm] + Pyruvate [periplasm] -> Sodium [cytosol] + Pyruvate [cytosol] | several | - | WP_072481282.1 | -
D-ribose transport via ABC system (periplasm) | ATP [cytosol] + H2O [cytosol] + D-Ribose [periplasm] -> ADP [cytosol] + H+ [cytosol] + Phosphate [cytosol] + D-Ribose [cytosol] | several | 3.6.3.17 | WP_072474629.1 or (WP_072479178.1 and WP_072479179.1 and WP_072479180.1) or (WP_072475522.1 and WP_072479177.1 and WP_072479178.1 and WP_072479180.1) or (WP_072479177.1 and WP_072479178.1 and WP_072479179.1 and WP_072479180.1) | -
Salmochelin S4 transport via ABC system periplasm | ATP [cytosol] + H2O [cytosol] + Salmochelin-S4 [cytosol] -> ADP [cytosol] + H+ [cytosol] + Phosphate [cytosol] + Salmochelin-S4 [periplasm] | several | - | WP_072476516.1 | -
Salicin transport via PEPPyr  periplasm | Phosphoenolpyruvate [cytosol] + Salicin [periplasm] -> Pyruvate [cytosol] + Salicin 6-phosphate [cytosol] | several | - | - | -
Shikimate transport in via proton symport (periplasm) | H+ [periplasm] + Shikimate [periplasm] -> H+ [cytosol] + Shikimate [cytosol] | several | - | WP_072480016.1 | -
Spermidine transport via ABC system (periplasm) | ATP [cytosol] + H2O [cytosol] + Spermidine [periplasm] -> ADP [cytosol] + H+ [cytosol] + Phosphate [cytosol] + Spermidine [cytosol] | several | 3.6.3.31 | WP_072481595.1 and WP_072481596.1 and WP_072482489.1 and WP_072482490.1 | -
Sulfoacetate transport via ABC system (periplasm) | ATP [cytosol] + H2O [cytosol] + Sulfoacetate [periplasm] -> ADP [cytosol] + H+ [cytosol] + Phosphate [cytosol] + Sulfoacetate [cytosol] | several | - | (WP_072475104.1 and WP_072477999.1 and WP_072478727.1) or (WP_072475104.1 and WP_072477999.1 and WP_072481449.1) or (WP_072475104.1 and WP_072477999.1 and WP_084743186.1) or (WP_072475104.1 and WP_072478727.1 and WP_072479730.1) or (WP_072475104.1 and WP_072478727.1 and WP_072481348.1) or (WP_072475498.1 and WP_072481317.1 and WP_072482455.1) | -
D Tartrate facilitated transport periplasm | D-tartrate [periplasm] <-> D-tartrate [cytosol] | several | - | - | -
Taurine transport via ABC system (periplasm) | ATP [cytosol] + H2O [cytosol] + Taurine [periplasm] -> ADP [cytosol] + H+ [cytosol] + Phosphate [cytosol] + Taurine [cytosol] | several | 3.6.3.36 | (WP_072475498.1 and WP_072481317.1 and WP_072482455.1) or (WP_072476015.1 and WP_072478727.1 and WP_072479730.1) or (WP_072481842.1 and WP_084742796.1 and WP_084743186.1) | -
Thymidine transport in via proton symport (periplasm) | H+ [periplasm] + Thymidine [periplasm] <-> H+ [cytosol] + Thymidine [cytosol] | several | - | - | -
UHBZ1t LPAREN pp RPAREN | H+ [periplasm] + 4-Hydroxybenzoate [periplasm] <-> 4-Hydroxybenzoate [cytosol] + H+ [cytosol] | several | - | WP_072479774.1 | -
Urea transport via facilitate diffusion (periplasm) | Urea [periplasm] <-> Urea [cytosol] | several | - | WP_072479164.1 | -
L-valine transport via ABC system (periplasm) | ATP [cytosol] + H2O [cytosol] + L-Valine [periplasm] -> ADP [cytosol] + H+ [cytosol] + Phosphate [cytosol] + L-Valine [cytosol] | several | - | (WP_072480166.1 and WP_072480167.1 and WP_072480168.1 and WP_072480169.1 and WP_072480170.1) or (WP_072480166.1 and WP_072480167.1 and WP_072481444.1 and WP_072481445.1 and WP_072481446.1) | -
Vanillateproton symport transport | H+ [periplasm] + Vanillate [periplasm] <-> H+ [cytosol] + Vanillate [cytosol] | several | - | WP_072476934.1 | -
Xanthosine transport via proton symport (periplasm) | H+ [periplasm] + Xanthosine [periplasm] <-> H+ [cytosol] + Xanthosine [cytosol] | several | - | - | -
L-arabinose transport via ABC system (periplasm) | ATP [cytosol] + H2O [cytosol] + L-Arabinose [periplasm] -> ADP [cytosol] + L-Arabinose [cytosol] + H+ [cytosol] + Phosphate [cytosol] | several | 3.6.3.17 | (WP_072481062.1 and WP_072481339.1 and WP_072481340.1) or (WP_072481339.1 and WP_072481340.1 and WP_084742982.1) | -
L-arabinose transport via proton symport (periplasm) | L-Arabinose [periplasm] + H+ [periplasm] <-> L-Arabinose [cytosol] + H+ [cytosol] | several | - | WP_072475364.1 | -
L-arabinose transport via proton antiport (periplasm) | L-Arabinose [cytosol] + H+ [periplasm] -> H+ [cytosol] + L-Arabinose [periplasm] | several | - | WP_072478367.1 | -
L-arginine transport via ABC system (periplasm) | ATP [cytosol] + H2O [cytosol] + L-Arginine [periplasm] -> ADP [cytosol] + L-Arginine [cytosol] + H+ [cytosol] + Phosphate [cytosol] | several | 3.6.3.21 | WP_072475453.1 and WP_072475454.1 | -
L-arginine transport out via proton antiport (cytoplasm to periplasm) | L-Arginine [cytosol] + H+ [periplasm] -> H+ [cytosol] + L-Arginine [periplasm] | several | - | WP_072482236.1 | -
Arsenate reversible transport via symport (periplasm) | H+ [periplasm] + Arsenate [periplasm] <-> Arsenate [cytosol] + H+ [cytosol] | several | - | WP_072479254.1 | -
Arsenate transporter via sodium antiport (periplasm) | Arsenate [cytosol] + Sodium [periplasm] -> Sodium [cytosol] + Arsenate [periplasm] | several | - | - | -
Citrate transport out via proton antiport (periplasm) | Citrate [cytosol] + H+ [periplasm] -> H+ [cytosol] + Citrate [periplasm] | several | - | - | -
CITt kt | Citrate [periplasm] + H+ [periplasm] -> Citrate [cytosol] + H+ [cytosol] | several | - | WP_084743064.1 | -
L-cysteine uptake via ABC system (periplasm) | ATP [cytosol] + H2O [cytosol] + L-Cysteine [periplasm] -> ADP [cytosol] + L-Cysteine [cytosol] + H+ [cytosol] + Phosphate [cytosol] | several | 3.6.3.21 | WP_072475585.1 and WP_072478262.1 and WP_072482127.1 | -
L-cysteine export via facilitated transport | L-Cysteine [cytosol] -> L-Cysteine [periplasm] | several | - | WP_072481847.1 | -
D-arabinose transport via ABC system (periplasm) | ATP [cytosol] + H2O [cytosol] + D Arabinose [periplasm] -> ADP [cytosol] + H+ [cytosol] + Phosphate [cytosol] + D Arabinose [cytosol] | several | - | WP_072481062.1 and WP_072481339.1 and WP_072481340.1 | -
D-arabinose transport via proton antiport (periplasm) | H+ [periplasm] + D Arabinose [cytosol] -> H+ [cytosol] + D Arabinose [periplasm] | several | - | WP_072475519.1 or WP_072478367.1 | -
D-arabinose transport via proton symport (periplasm) | H+ [periplasm] + D Arabinose [periplasm] -> H+ [cytosol] + D Arabinose [cytosol] | several | - | WP_072475364.1 | -
Glutathione export via ABC system (cytoplasm to periplasm) | ATP [cytosol] + Reduced glutathione [cytosol] + H2O [cytosol] -> ADP [cytosol] + H+ [cytosol] + Phosphate [cytosol] + Reduced glutathione [periplasm] | several | - | WP_072475598.1 | -
Reduced glutathione via ABC system (periplasm) | ATP [cytosol] + H2O [cytosol] + Reduced glutathione [periplasm] -> ADP [cytosol] + Reduced glutathione [cytosol] + H+ [cytosol] + Phosphate [cytosol] | several | - | (WP_072475279.1 and WP_072475280.1 and WP_072476334.1 and WP_072476457.1) or (WP_072475279.1 and WP_072476334.1 and WP_072476457.1 and WP_072479072.1) | -
L-lysine transport via ABC system (periplasm) | ATP [cytosol] + H2O [cytosol] + L-Lysine [periplasm] -> ADP [cytosol] + H+ [cytosol] + L-Lysine [cytosol] + Phosphate [cytosol] | several | 3.6.3.21 | WP_072475453.1 and WP_072475454.1 | -
L-lysine transport out via proton antiport (cytoplasm to periplasm) | L-Lysine [cytosol] + H+ [periplasm] -> H+ [cytosol] + L-Lysine [periplasm] | several | - | WP_072476508.1 or WP_072482236.1 | -
Melibiose transport in via symport (periplasm) | H+ [periplasm] + Melibiose [periplasm] -> H+ [cytosol] + Melibiose [cytosol] | several | - | - | -
Melibiose transport in via antiport (periplasm) | Melibiose [cytosol] + H+ [periplasm] -> H+ [cytosol] + Melibiose [periplasm] | several | - | WP_072478367.1 | -
L-threonine transport via ABC system (periplasm) | ATP [cytosol] + H2O [cytosol] + L-Threonine [periplasm] -> ADP [cytosol] + H+ [cytosol] + Phosphate [cytosol] + L-Threonine [cytosol] | several | - | WP_072480166.1 and WP_072480167.1 and WP_072480168.1 and WP_072480169.1 and WP_072480170.1 | -
L-threonine efflux transport via proton antiport (periplasm) | L-Threonine [cytosol] + H+ [periplasm] -> H+ [cytosol] + L-Threonine [periplasm] | several | - | WP_072477798.1 or WP_072479433.1 or WP_072482366.1 or WP_084742870.1 | -

Genes: WP_072480656.1, WP_072479774.1, WP_084743064.1, WP_072478232.1, WP_072481453.1, WP_072481282.1, WP_072478797.1, WP_072475280.1, WP_072475722.1, WP_072478356.1, WP_072479289.1, WP_084743021.1, WP_072475554.1, WP_072475720.1, WP_072475721.1, WP_072476336.1, WP_072481846.1, WP_072476150.1, WP_084743184.1, WP_072478436.1, WP_072480066.1, WP_072481062.1, WP_072481339.1, WP_072481340.1, WP_084742982.1, WP_072475364.1, WP_072478367.1, WP_072475453.1, WP_072475454.1, WP_072482236.1, WP_072480820.1, WP_072479254.1, WP_072474562.1, WP_072475104.1, WP_072477999.1, WP_072478727.1, WP_072481449.1, WP_084743186.1, WP_072479730.1, WP_072481348.1, WP_072475498.1, WP_072481317.1, WP_072482455.1, WP_072475561.1, WP_072475254.1, WP_072475255.1, WP_072481796.1, WP_072477049.1, WP_072475585.1, WP_072478262.1, WP_072482127.1, WP_072481847.1, WP_072475519.1, WP_072475922.1, WP_072476015.1, WP_072481842.1, WP_084742796.1, WP_072478690.1, WP_072477510.1, WP_072476516.1, WP_072481888.1, WP_072474615.1, WP_072475664.1, WP_072477186.1, WP_072479595.1, WP_072477187.1, WP_072478708.1, WP_072480570.1, WP_072475522.1, WP_072479177.1, WP_072479178.1, WP_072479180.1, WP_072479179.1, WP_072478596.1, WP_072480104.1, WP_072481631.1, WP_072479473.1, WP_072479164.1, WP_072475598.1, WP_072475279.1, WP_072476334.1, WP_072476457.1, WP_072479072.1, WP_072480166.1, WP_072480167.1, WP_072480168.1, WP_072480169.1, WP_072480170.1, WP_072481444.1, WP_072481445.1, WP_072481446.1, WP_072476699.1, WP_072481447.1, WP_072476508.1, WP_072477792.1, WP_072478508.1, WP_072480960.1, WP_072478002.1, WP_072475797.1, WP_072481595.1, WP_072481596.1, WP_072482489.1, WP_072482490.1, WP_072481236.1, WP_072474629.1, WP_072480016.1, WP_072477798.1, WP_072479433.1, WP_072482366.1, WP_084742870.1, WP_072476934.1

Subsystem: Transport, Inner Membrane